A KEGG organism pathway
Organism: Flexistipes sinusarabici (Prokaryotes > Bacteria > Deferribacterota > Flexistipes)
Genes are placed on KEGG's reference pathway by orthology. The organism may not use every step.
Only part of this genome's gene assignments is listed here.

[Reaction sequence 1]
(1) D-Fructose 6-phosphate <=> D-Mannose 6-phosphate. D-Mannose 6-phosphate <=> D-Fructose 6-phosphate (R00772, EC 5.3.1.8). Catalysed by mannose-6-phosphate isomerase: Flexsi_0708.
(2) D-Mannose 6-phosphate <=> D-Mannose 1-phosphate (R01818, EC 5.4.2.8). Catalysed by phosphomannomutase / phosphoglucomutase: Flexsi_1551.
(3) D-Mannose 1-phosphate => GDP-mannose. GTP + D-Mannose 1-phosphate <=> Diphosphate + GDP-mannose (R00885, EC 2.7.7.13). Catalysed by mannose-1-phosphate guanylyltransferase: Flexsi_0215.

[Reaction sequence 2]
(1) GDP-mannose => GDP-4-dehydro-6-deoxy-D-mannose. GDP-mannose <=> GDP-4-dehydro-6-deoxy-D-mannose + H2O (R00888, EC 4.2.1.47). Catalysed by GDPmannose 4,6-dehydratase: Flexsi_0390.
(2) GDP-4-dehydro-6-deoxy-D-mannose => GDP-L-fucose. GDP-L-fucose + NADP+ <=> GDP-4-dehydro-6-deoxy-D-mannose + NADPH + H+ (R05692, EC 1.1.1.271). Catalysed by GDP-L-fucose synthase: Flexsi_0388.

[Further reactions]
* D-Fructose 6-phosphate => D-Fructose 1,6-bisphosphate. ATP + D-Fructose 6-phosphate <=> ADP + D-Fructose 1,6-bisphosphate (R00756, EC 2.7.1.11). Catalysed by 6-phosphofructokinase 1: Flexsi_1085.
* D-Fructose 1,6-bisphosphate => D-Fructose 6-phosphate. D-Fructose 1,6-bisphosphate + H2O <=> D-Fructose 6-phosphate + Orthophosphate (R00762, EC 3.1.3.11). Catalysed by fructose-1,6-bisphosphatase I: Flexsi_1487.
* D-Fructose 1,6-bisphosphate <=> D-Glyceraldehyde 3-phosphate. D-Fructose 1,6-bisphosphate <=> Glycerone phosphate + D-Glyceraldehyde 3-phosphate (R01068, EC 4.1.2.13). Catalysed by fructose-bisphosphate aldolase, class II: Flexsi_2096.
* D-Glyceraldehyde 3-phosphate <=> Glycerone phosphate (R01015, EC 5.3.1.1). Catalysed by triosephosphate isomerase (TIM): Flexsi_1771.
* D-Fructose 1-phosphate <=> Glycerone phosphate + D-Glyceraldehyde (R02568, EC 4.1.2.13). Catalysed by fructose-bisphosphate aldolase, class II: Flexsi_2096.
* D-Mannose => D-Mannose 6-phosphate. Protein N(pi)-phospho-L-histidine + D-Mannose <=> Protein histidine + D-Mannose 6-phosphate (R02630, EC 2.7.1.191). Catalysed by mannose PTS system EIIAB component: Flexsi_0990; mannose PTS system EIID component: Flexsi_0992.
* L-Fuculose 1-phosphate => (S)-Lactaldehyde + Glycerone phosphate. L-Fuculose 1-phosphate <=> Glycerone phosphate + (S)-Lactaldehyde (R02262, EC 4.1.2.17). Catalysed by L-fuculose-phosphate aldolase: Flexsi_0495.
* D-Allose 6-phosphate <=> D-Allulose 6-phosphate (R09030, EC 5.3.1.6). Catalysed by ribose 5-phosphate isomerase B: Flexsi_1438.

Name of this pathway: Fructose and mannose metabolism - Flexistipes sinusarabici
KEGG pathway fsi00051
Class: Metabolism > Carbohydrate metabolism

[Modules complete in this genome]
* GDP-L-Fuc biosynthesis, GDP-Man => GDP-L-Fuc (M01016)
* GDP-Man biosynthesis, Fru-6P => GDP-Man (M01000)
